Folate transport and metabolism - Macadamia integrifolia (macadamia nut)
KEGG pathway ming04981
Organism: Macadamia integrifolia (macadamia nut) (Eukaryotes > Plants > Eudicots > Protea family)
Genes are placed on KEGG's reference pathway by orthology. The organism may not use every step.
Class: Organismal Systems > Digestive system

## Genes
  122071887: LOW QUALITY PROTEIN: 5-formyltetrahydrofolate cyclo-ligase-like protein COG0212 [K01934; EC 6.3.3.2]
  122075136: 5-formyltetrahydrofolate cyclo-ligase, mitochondrial-like isoform X1 [K01934; EC 6.3.3.2]
  122078143: 5-formyltetrahydrofolate cyclo-ligase, mitochondrial-like [K01934; EC 6.3.3.2]
  122059458: ABC transporter G family member 9 [K05681]
  122059675: ABC transporter G family member 10 [K05681]
  122060023: ABC transporter G family member 22-like isoform X1 [K05681]
  122061182: ABC transporter G family member 1-like [K05681]
  122062066: ABC transporter G family member 23 [K05681]
  122062081: ABC transporter G family member 8 [K05681]
  122065310: ABC transporter G family member 1-like [K05681]
  122065312: ABC transporter G family member 1-like [K05681]
  122069138: ABC transporter G family member 14 [K05681]
  122070776: ABC transporter G family member 22-like [K05681]
  122073558: ABC transporter G family member 1-like [K05681]
  122073815: ABC transporter G family member 1-like [K05681]
  122074607: ABC transporter G family member 5-like [K05681]
  122075176: ABC transporter G family member 26 [K05681]
  122075468: ABC transporter G family member 22-like [K05681]
  122079120: ABC transporter G family member 21 isoform X1 [K05681]
  122079423: ABC transporter G family member 7 isoform X1 [K05681]
  122082113: ABC transporter G family member 7-like [K05681]
  122083830: ABC transporter G family member 6-like [K05681]
  122084034: ABC transporter G family member 25-like [K05681]
  122084478: ABC transporter G family member 11 [K05681]
  122086177: ABC transporter G family member 1-like [K05681]
  122088478: ABC transporter G family member 5-like [K05681]
  122089097: ABC transporter G family member 15-like isoform X1 [K05681]
  122089534: ABC transporter G family member 25-like [K05681]
  122061580: folylpolyglutamate synthase-like isoform X1 [K01930; EC 6.3.2.17]
  122067403: folylpolyglutamate synthase-like isoform X1 [K01930; EC 6.3.2.17]
  122080812: folylpolyglutamate synthase-like isoform X1 [K01930; EC 6.3.2.17]
  122088968: folylpolyglutamate synthase-like isoform X1 [K01930; EC 6.3.2.17]
  122057455: serine hydroxymethyltransferase 7-like [K00600; EC 2.1.2.1]
  122059930: LOW QUALITY PROTEIN: serine hydroxymethyltransferase 3, chloroplastic-like [K00600; EC 2.1.2.1]
  122070397: serine hydroxymethyltransferase 4 [K00600; EC 2.1.2.1]
  122073845: serine hydroxymethyltransferase, mitochondrial [K00600; EC 2.1.2.1]
  122075490: serine hydroxymethyltransferase, mitochondrial [K00600; EC 2.1.2.1]
  122084376: serine hydroxymethyltransferase 6-like [K00600; EC 2.1.2.1]
  122090732: serine hydroxymethyltransferase 4-like [K00600; EC 2.1.2.1]
  122061685: homocysteine S-methyltransferase 1 [K00547; EC 2.1.1.10]
  122069465: homocysteine S-methyltransferase 2-like [K00547; EC 2.1.1.10]
  122078951: homocysteine S-methyltransferase 1-like [K00547; EC 2.1.1.10]
